Acetyl-CoA biosynthesis in Tsukamurella tyrosinosolvens

Class: Metabolic intermediate biosynthesis. Proteins placed by automatic annotation (unreviewed entries).

Sub-pathway: acetyl-CoA from acetate
Step 1 of 2: acetate kinase (EC 2.7.2.1). Genes: ackA (SAMN04489793_4991, A0A1H5ARX5)
  acetate + ATP = acetyl phosphate + ADP [RHEA:11352]
Step 2 of 2: phosphate acetyltransferase (EC 2.3.1.8). Genes: SAMN04489793_4992 (A0A1H5ASA9)
  acetyl-CoA + phosphate = acetyl phosphate + CoA [RHEA:19521]
